MapMan bin: Protein translocation > plasmodesmata intercellular trafficking > regulatory protein (SIEL)
Species: Asparagus officinalis
Database: MapMan bin assignment (PLAZA 5.0)
Identifier: 23.6.1
Parent bin: Protein translocation > plasmodesmata intercellular trafficking

Genes assigned to this bin (1):
- evm.TU.AsparagusV1_05.395.V1.1
